Organism: Vespula germanica. Proteins placed by automatic annotation (unreviewed entries).

Member: tetrahydrofolate synthase (EC 6.3.2.17). Genes: HZH68_016321 (A0A834J3H3)
  (6S)-5,6,7,8-tetrahydrofolyl-(gamma-L-Glu)(n) + L-glutamate + ATP = (6S)-5,6,7,8-tetrahydrofolyl-(gamma-L-Glu)(n+1) + ADP + phosphate + H(+) [RHEA:10580]

Pathway: tetrahydrofolylpolyglutamate biosynthesis (cofactor biosynthesis) in Vespula germanica.
